Ligand: Pag.B19G001490.1.v3.1
Organism: Populus alba x Populus glandulosa

Receptors in cell-cell communication lists:
1. Pag.A16G000180.1.v3.1: listed by PlantPhoneDB; from orthologs
2. Pag.A16G000180.2.v3.1: listed by PlantPhoneDB; from orthologs
3. Pag.A16G000180.6.v3.1: listed by PlantPhoneDB; from orthologs
4. Pag.A16G000180.8.v3.1: listed by PlantPhoneDB; from orthologs